Pathway: Folate biosynthesis - Aquirufa antheringensis
KEGG pathway aanh00790
Organism: Aquirufa antheringensis (Prokaryotes > Bacteria > Bacteroidota > Aquirufa)
The steps and any description are KEGG's general ones. This genome's genes are matched to them by orthology.
Class: Metabolism > Metabolism of cofactors and vitamins

Tetrahydrofolate biosynthesis, GTP => THF (module M00126, partly present):
1) GTP => Formamidopyrimidine nucleoside triphosphate. GTP + H2O <=> Formamidopyrimidine nucleoside triphosphate (R00428, EC 3.5.4.16). Catalysed by GTP cyclohydrolase IA: folE (G9X63_09815).
2) Formamidopyrimidine nucleoside triphosphate => 2,5-Diaminopyrimidine nucleoside triphosphate. Formamidopyrimidine nucleoside triphosphate + H2O <=> 2,5-Diaminopyrimidine nucleoside triphosphate + Formate (R05046, EC 3.5.4.16). Catalysed by GTP cyclohydrolase IA: folE.
3) 2,5-Diaminopyrimidine nucleoside triphosphate <=> 2,5-Diamino-6-(5'-triphosphoryl-3',4'-trihydroxy-2'-oxopentyl)-amino-4-oxopyrimidine (R05048, EC 3.5.4.16). Catalysed by GTP cyclohydrolase IA: folE.
4) 2,5-Diamino-6-(5'-triphosphoryl-3',4'-trihydroxy-2'-oxopentyl)-amino-4-oxopyrimidine => 7,8-Dihydroneopterin 3'-triphosphate. 7,8-Dihydroneopterin 3'-triphosphate + H2O <=> 2,5-Diamino-6-(5'-triphosphoryl-3',4'-trihydroxy-2'-oxopentyl)-amino-4-oxopyrimidine (R04639, EC 3.5.4.16). Catalysed by GTP cyclohydrolase IA: folE.
5) 7,8-Dihydroneopterin 3'-triphosphate => Dihydroneopterin phosphate. Reaction R04638. No gene is listed for this step.
6) Dihydroneopterin phosphate => 7,8-Dihydroneopterin. Reaction R04621. No gene is listed for this step.
  Alternative to steps 5-6: 7,8-Dihydroneopterin 3'-triphosphate => 7,8-Dihydroneopterin. 7,8-Dihydroneopterin 3'-triphosphate + 3 H2O <=> 7,8-Dihydroneopterin + 3 Orthophosphate (R04620, EC 3.1.3.1). Catalysed by alkaline phosphatase D: G9X63_00425.
7) 7,8-Dihydroneopterin => 6-(Hydroxymethyl)-7,8-dihydropterin. Reaction R03504. No gene is listed for this step.
8) 6-(Hydroxymethyl)-7,8-dihydropterin => 6-Hydroxymethyl-7,8-dihydropterin diphosphate. ATP + 6-(Hydroxymethyl)-7,8-dihydropterin <=> AMP + 6-Hydroxymethyl-7,8-dihydropterin diphosphate (R03503, EC 2.7.6.3). Catalysed by 2-amino-4-hydroxy-6-hydroxymethyldihydropteridine diphosphokinase: folK (G9X63_01705).
9) From the product of step 7: 6-(Hydroxymethyl)-7,8-dihydropterin => Dihydropteroate. 6-(Hydroxymethyl)-7,8-dihydropterin + 4-Aminobenzoate <=> Dihydropteroate + H2O (R03066, EC 2.5.1.15). Catalysed by dihydropteroate synthase: folP (G9X63_03635).
10) From the product of step 8: 6-Hydroxymethyl-7,8-dihydropterin diphosphate => Dihydropteroate. 6-Hydroxymethyl-7,8-dihydropterin diphosphate + 4-Aminobenzoate <=> Diphosphate + Dihydropteroate (R03067, EC 2.5.1.15). Catalysed by dihydropteroate synthase: folP.
11) Dihydropteroate => Dihydrofolate. ATP + Dihydropteroate + L-Glutamate <=> ADP + Orthophosphate + Dihydrofolate (R02237, EC 6.3.2.12, 6.3.2.17). Catalysed by dihydrofolate synthase / folylpolyglutamate synthase: G9X63_09480.
12) Dihydrofolate <=> Tetrahydrofolate. Tetrahydrofolate + NAD+ <=> Dihydrofolate + NADH + H+ (R00936, EC 1.5.1.3). Catalysed by dihydrofolate reductase: G9X63_01655. Alternatively: Tetrahydrofolate + NADP+ <=> Dihydrofolate + NADPH + H+ (R00939, EC 1.5.1.3). Catalysed by dihydrofolate reductase: G9X63_01655.

PreQ1 biosynthesis, GTP => 7-Aminomethyl-7-deazaguanine (module M00988, partly present):
1) GTP => Formamidopyrimidine nucleoside triphosphate. Reaction R00428 (folE), as in step 1 of module M00126.
2) Formamidopyrimidine nucleoside triphosphate => 2,5-Diaminopyrimidine nucleoside triphosphate. Reaction R05046 (folE), as in step 2 of module M00126.
3) 2,5-Diaminopyrimidine nucleoside triphosphate => 2,5-Diamino-6-(5'-triphosphoryl-3',4'-trihydroxy-2'-oxopentyl)-amino-4-oxopyrimidine. Reaction R05048 (folE), as in step 3 of module M00126.
4) 2,5-Diamino-6-(5'-triphosphoryl-3',4'-trihydroxy-2'-oxopentyl)-amino-4-oxopyrimidine => 7,8-Dihydroneopterin 3'-triphosphate. Reaction R04639 (folE), as in step 4 of module M00126.
5) 7,8-Dihydroneopterin 3'-triphosphate => 6-Carboxy-5,6,7,8-tetrahydropterin. 7,8-Dihydroneopterin 3'-triphosphate + H2O <=> 6-Carboxy-5,6,7,8-tetrahydropterin + Acetaldehyde + Triphosphate (R09959, EC 4.1.2.50). Catalysed by 6-pyruvoyltetrahydropterin/6-carboxytetrahydropterin synthase: G9X63_09820, G9X63_10635.
6) 6-Carboxy-5,6,7,8-tetrahydropterin => 7-Carboxy-7-carbaguanine. 6-Carboxy-5,6,7,8-tetrahydropterin <=> 7-Carboxy-7-carbaguanine + Ammonia (R10002, EC 4.3.99.3). Catalysed by 7-carboxy-7-deazaguanine synthase: G9X63_00475.
7) 7-Carboxy-7-carbaguanine => 7-Cyano-7-carbaguanine. Reaction R09978. No gene is listed for this step.
8) 7-Cyano-7-carbaguanine => 7-Aminomethyl-7-carbaguanine. Reaction R07605. No gene is listed for this step.

Molybdenum cofactor biosynthesis, GTP => molybdenum cofactor (module M00880, partly present):
1) GTP => (8S)-3',8-Cyclo-7,8-dihydroguanosine 5'-triphosphate. GTP + S-Adenosyl-L-methionine + Reduced acceptor <=> (8S)-3',8-Cyclo-7,8-dihydroguanosine 5'-triphosphate + 5'-Deoxyadenosine + L-Methionine + Acceptor (R09394, EC 4.1.99.22). Catalysed by GTP 3',8-cyclase: moaA (G9X63_07065).
2) (8S)-3',8-Cyclo-7,8-dihydroguanosine 5'-triphosphate => Precursor Z. (8S)-3',8-Cyclo-7,8-dihydroguanosine 5'-triphosphate + H2O <=> Precursor Z + Diphosphate (R11372, EC 4.6.1.17). Catalysed by cyclic pyranopterin monophosphate synthase: moaC (G9X63_08410).
3) Precursor Z => Molybdopterin. Precursor Z + 2 Thiocarboxy-[sulfur-carrier protein] <=> Molybdopterin + 2 Sulfur-carrier protein (R09395, EC 2.8.1.12). Catalysed by molybdopterin synthase catalytic subunit: G9X63_01650.
4) Molybdopterin => Adenylated molybdopterin. ATP + Molybdopterin <=> Diphosphate + Adenylated molybdopterin (R09726, EC 2.7.7.75). Catalysed by molybdopterin adenylyltransferase: mog (G9X63_03645).
5) Adenylated molybdopterin => Molybdoenzyme molybdenum cofactor. Reaction R09735. No gene is listed for this step.

Further reactions:
  GTP => 2,5-Diamino-6-(5-phospho-D-ribosylamino)pyrimidin-4(3H)-one. GTP + 4 H2O <=> Formate + 2,5-Diamino-6-(5-phospho-D-ribosylamino)pyrimidin-4(3H)-one + 2 Orthophosphate (R00425, EC 3.5.4.25). Catalysed by 3,4-dihydroxy 2-butanone 4-phosphate synthase / GTP cyclohydrolase II: G9X63_03480.
  7,8-Dihydroneopterin 3'-triphosphate => 6-Pyruvoyltetrahydropterin. 7,8-Dihydroneopterin 3'-triphosphate <=> 6-Pyruvoyltetrahydropterin + Triphosphate (R04286, EC 4.2.3.12). Catalysed by 6-pyruvoyltetrahydropterin/6-carboxytetrahydropterin synthase: G9X63_09820, G9X63_10635.
  Dihydrofolate <=> Folate. Dihydrofolate + NAD+ <=> Folate + NADH + H+ (R02235, EC 1.5.1.3). Catalysed by dihydrofolate reductase: G9X63_01655.
  Folate => Tetrahydrofolate. Tetrahydrofolate + 2 NAD+ <=> Folate + 2 NADH + 2 H+ (R00937, EC 1.5.1.3). Catalysed by dihydrofolate reductase: G9X63_01655.
  Tetrahydrofolate <=> THF-L-glutamate. ATP + Tetrahydrofolate + L-Glutamate <=> ADP + Orthophosphate + THF-L-glutamate (R00942, EC 6.3.2.17). Catalysed by dihydrofolate synthase / folylpolyglutamate synthase: G9X63_09480.
  Folate => Tetrahydrofolate. Tetrahydrofolate + 2 NADP+ <=> Folate + 2 NADPH + 2 H+ (R00940, EC 1.5.1.3). Catalysed by dihydrofolate reductase: G9X63_01655.
  Dihydrofolate <=> Folate. Dihydrofolate + NADP+ <=> Folate + NADPH + H+ (R02236, EC 1.5.1.3). Catalysed by dihydrofolate reductase: G9X63_01655.
  4a-Hydroxytetrahydrobiopterin => Dihydrobiopterin. 4a-Hydroxytetrahydrobiopterin <=> Dihydrobiopterin + H2O (R04734, EC 4.2.1.96). Catalysed by 4a-hydroxytetrahydrobiopterin dehydratase: G9X63_03125.
  7,8-Dihydrobiopterin => Tetrahydrobiopterin. Tetrahydrobiopterin + NADP+ <=> 7,8-Dihydrobiopterin + NADPH + H+ (R11765, EC 1.5.1.3). Catalysed by dihydrofolate reductase: G9X63_01655.
  Chorismate => 4-Amino-4-deoxychorismate. Chorismate + L-Glutamine <=> 4-Amino-4-deoxychorismate + L-Glutamate (R01716, EC 2.6.1.85). Catalysed by para-aminobenzoate synthetase component I: G9X63_00090.
  THF-polyglutamate <=> THF-polyglutamate. ATP + THF-polyglutamate(n) + L-Glutamate <=> ADP + Orthophosphate + THF-polyglutamate(n+1) (R04241, EC 6.3.2.17). Catalysed by dihydrofolate synthase / folylpolyglutamate synthase: G9X63_09480.
